AGORA2 Brachyspira aalborgi PC3714II: Purine synthesis
Organism: Brachyspira aalborgi PC3714II
11 reactions and 9 genes.

- N6-(1,2-Dicarboxyethyl)-AMP <-> AMP + Fumarate in the cytosol. adenylsuccinate lyase (EC 4.3.2.2), encoded by Brachyspira_aalborgi_PC3714II__.RAST.CDS.1739.
- (S)-2-[5-Amino-1-(5-phospho-D-ribosyl)imidazole-4-carboxamido]succinate <-> 5-Amino-1-(5-Phospho-D-ribosyl)imidazole-4-carboxamide + Fumarate in the cytosol. adenylosuccinate lyase (EC 4.3.2.2), encoded by Brachyspira_aalborgi_PC3714II__.RAST.CDS.1739.
- 10-Formyltetrahydrofolate + 5-Amino-1-(5-Phospho-D-ribosyl)imidazole-4-carboxamide <-> 5-Formamido-1-(5-phospho-D-ribosyl)imidazole-4-carboxamide + 5,6,7,8-Tetrahydrofolate in the cytosol. Phosphoribosylaminoimidazolecarboxamide Formyltransferase (EC 2.1.2.3), encoded by Brachyspira_aalborgi_PC3714II__.RAST.CDS.67 and Brachyspira_aalborgi_PC3714II__.RAST.CDS.67.
- Water + IMP <-> 5-Formamido-1-(5-phospho-D-ribosyl)imidazole-4-carboxamide in the cytosol. IMP Cyclohydrolase (EC 2.1.2.3, 3.5.4.10), encoded by Brachyspira_aalborgi_PC3714II__.RAST.CDS.67 and Brachyspira_aalborgi_PC3714II__.RAST.CDS.67.
- L-glutamine + Water + 5-Phospho-alpha-D-ribose 1-diphosphate -> L-glutamate + Diphosphate + 5-Phospho-beta-D-ribosylamine in the cytosol. Glutamine Phosphoribosyldiphosphate Amidotransferase (EC 2.4.2.14), encoded by Brachyspira_aalborgi_PC3714II__.RAST.CDS.1304.
- ATP + Glycine + 5-Phospho-beta-D-ribosylamine -> ADP + N1-(5-Phospho-D-ribosyl)glycinamide + proton + hydrogenphosphate in the cytosol. phosphoribosylglycinamide synthetase (EC 6.3.4.13), encoded by Brachyspira_aalborgi_PC3714II__.RAST.CDS.66.
- 10-Formyltetrahydrofolate + N1-(5-Phospho-D-ribosyl)glycinamide -> N2-Formyl-N1-(5-phospho-D-ribosyl)glycinamide + proton + 5,6,7,8-Tetrahydrofolate in the cytosol. phosphoribosylglycinamide formyltransferase, irreversible (EC 2.1.2.2), encoded by Brachyspira_aalborgi_PC3714II__.RAST.CDS.1306.
- ATP + N2-Formyl-N1-(5-phospho-D-ribosyl)glycinamide + L-glutamine + Water -> ADP + 2-(Formamido)-N1-(5-phospho-D-ribosyl)acetamidine + L-glutamate + proton + hydrogenphosphate in the cytosol. Phosphoribosylformylglycinamidine Synthase (EC 6.3.5.3), encoded by Brachyspira_aalborgi_PC3714II__.RAST.CDS.65 and unknown gene and Brachyspira_aalborgi_PC3714II__.RAST.CDS.65.
- ATP + 2-(Formamido)-N1-(5-phospho-D-ribosyl)acetamidine -> ADP + 5-amino-1-(5-phospho-D-ribosyl)imidazole + 2 proton + hydrogenphosphate in the cytosol. phosphoribosylaminoimidazole synthase (EC 6.3.3.1), encoded by Brachyspira_aalborgi_PC3714II__.RAST.CDS.1305.
- 5-amino-1-(5-phospho-D-ribosyl)imidazole + ATP + Bicarbonate -> 5-amino-1-(5-phospho-D-ribosyl)imidazole-4-carboxylate + ADP + proton + hydrogenphosphate in the cytosol. Phosphoribosylaminoimidazole carboxylase (EC 4.1.1.21), encoded by Brachyspira_aalborgi_PC3714II__.RAST.CDS.1302 and unknown gene.
- 5-amino-1-(5-phospho-D-ribosyl)imidazole-4-carboxylate + L-aspartate + ATP -> (S)-2-[5-Amino-1-(5-phospho-D-ribosyl)imidazole-4-carboxamido]succinate + ADP + proton + hydrogenphosphate in the cytosol. phosphoribosylaminoimidazolesuccinocarboxamide synthase (EC 6.3.2.6), encoded by Brachyspira_aalborgi_PC3714II__.RAST.CDS.1303.

Genes: Brachyspira_aalborgi_PC3714II__.RAST.CDS.1739, Brachyspira_aalborgi_PC3714II__.RAST.CDS.67, Brachyspira_aalborgi_PC3714II__.RAST.CDS.1302, Brachyspira_aalborgi_PC3714II__.RAST.CDS.1306, Brachyspira_aalborgi_PC3714II__.RAST.CDS.1304, Brachyspira_aalborgi_PC3714II__.RAST.CDS.66, Brachyspira_aalborgi_PC3714II__.RAST.CDS.1305, Brachyspira_aalborgi_PC3714II__.RAST.CDS.1303, Brachyspira_aalborgi_PC3714II__.RAST.CDS.65